AMPK inhibits chREBP transcriptional activation activity

Organism: Danio rerio
Source: Reactome R-DRE-163680; GO: regulation of fatty acid biosynthetic process (GO:0042304)

Inferred computationally, by protein orthology, from the curated human pathway; names of forms and residue numbers follow that pathway's proteins.

Parent pathway: Integration of energy metabolism

PMID: 12829246, 10698692, 11724780, 15509864

Steps (the source gives no order):

Reaction 1: ADIPOQ trimer binds ADIPOR dimers
Inputs: ADIPOR dimers [plasma membrane] + ADIPOQ trimer [extracellular region]
Outputs: ADIPOQ trimer:ADIPOR dimers [plasma membrane]
Catalyst: ADIPOQ trimer [extracellular region], receptor ligand activity
Where:
  ADIPOR dimers = any of ADIPOR1 dimer, ADIPOR2 dimer, ADIPOR1:ADIPOR2
  ADIPOR1 dimer = complex of 2 ADIPOR1 (adipor1a)
  ADIPOR2 dimer = complex of 2 adipor2
  ADIPOR1:ADIPOR2 = complex of ADIPOR1 (adipor1a), adipor2
  ADIPOQ trimer = complex of 3 adipoqb
  ADIPOQ trimer:ADIPOR dimers = complex of ADIPOR dimers, ADIPOQ trimer
PMID: 12802337, 26578976, 12878598

Reaction 2: AMP binds to gamma subunit of AMP kinase heterotrimer
Inputs: AMP + AMPK heterotrimer (inactive)
Outputs: AMPK heterotrimer:AMP
Takes place in: nucleoplasm
Where:
  AMPK heterotrimer (inactive) = complex of PRKAA2, Ghost homologue of PRKAB2, prkag2b
  AMPK heterotrimer:AMP = complex of PRKAA2, Ghost homologue of PRKAB2, AMPK gamma2:AMP
  AMPK gamma2:AMP = complex of AMP, prkag2b
PMID: 10698692

Genes (5): adipoqb, adipor1a, adipor2, prkaa2, prkag2b